One subsystem of Gut microbiome atlas model msp_1799, a genome-scale metabolic model of unclassified Veillonella (metagenomic species pangenome msp_1799): 4 reactions.
The model file names no subsystems; reactions are grouped by the subsystem or pathway that their identifiers have in BiGG, VMH, KEGG or MetaCyc, so a group may be only a fragment of its pathway.

1. 2,5-dioxopentanoate:NADP+ 5-oxidoreductase, EC 1.2.1.26
   H2O + NADP + 2,5-Dioxopentanoate → NADPH + 2-Oxoglutarate + 2 H+  (cytosol)

2. UTP:alpha-D-glucose-1-phosphate uridylyltransferase, EC 2.7.7.9
   UTP + Glucose-1-phosphate ⇌ PPi + UDP-glucose  (cytosol)

3. L-ribulose-5-phosphate 4-epimerase, EC 5.1.3.4
   L-ribulose-5-phosphate ⇌ D-Xylulose5-phosphate  (cytosol)

4. beta-D-Glucuronoside glucuronosohydrolase, EC 3.2.1.31
   H2O + Glucuronide → Alcohol + Glucuronate  (cytosol)

Subsystem: Pentose and glucuronate interconversions